Fatty Acid Oxidation (SMP0373377)

Organism: Bacteroides sp. D20
Category: Metabolite Pathway / Metabolic
Propagated by homology from SMP0000781

Proteins:
Uncharacterized protein

Genes in the diagram:
HMPREF0969_00369, fabF, HMPREF0969_00751, HMPREF0969_01648, HMPREF0969_00516

Compounds and other labels in the diagram:
(3S)-3-hydroxyacyl-CoA ; a 2,3,4- saturated fatty acid; a 2,3,4-saturated fatty acyl CoA ; a 3-oxoacyl-CoA ; Acetyl-CoA; Adenosine monophosphate; Adenosine triphosphate; an oxidized electron-transfer flavoprotein ; a trans-2-enoyl-CoA ; Coenzyme A; Hydrogen Ion; NAD; NADH; Protein; Pyrophosphate; Reduced electron-transfer flavoprotein; Water

Description:
Fatty acid oxidation is also known as beta-oxidation. The fatty acid oxidation pathway converts fatty acids into acetyl-CoA under both anaerobic and aerobic conditions. Enzymes in this pathway can process short and long chain fatty acids, both starting the conversion of acyl-CoA to enoyl-CoA. The pathway continues in a cycle, each turn removing two carbon atoms from the input acyl-CoA to produce acetyl-CoA and NADH. Fatty acids are an important source of energy because they can be reduced due to their anhydrous properties. In addition, fatty acid oxidation yields more energy when compared to carbohydrates.